# RNA polymerase - Desulfarculus baarsii
KEGG pathway dbr03020
Organism: Desulfarculus baarsii (Prokaryotes > Bacteria > Thermodesulfobacteriota > Desulfarculus)
Genes are placed on KEGG's reference pathway by orthology. The organism may not use every step.
Class: Genetic Information Processing > Transcription

Genes
  Deba_2945: DNA-directed RNA polymerase, beta subunit [K03043; EC 2.7.7.6]
  Deba_2944: DNA-directed RNA polymerase, beta' subunit [K03046; EC 2.7.7.6]
  Deba_2911: DNA-directed RNA polymerase, alpha subunit [K03040; EC 2.7.7.6]
  Deba_0459: DNA-directed RNA polymerase, omega subunit [K03060; EC 2.7.7.6]
